Lipoprotein biosynthesis (signal peptide cleavage) in Thermoanaerobacter kivui

Class: Protein modification. Proteins placed by automatic annotation (unreviewed entries).

Other members. Genes: lspA (TKV_c14470, A0A097AS17)
